# Amino acid metabolism > biosynthesis > serine family > glycine

Organism: Schrenkiella parvula
Source: MapMan bin assignment (PLAZA 5.0)

Amino acid metabolism > biosynthesis > serine family > glycine > serine hydroxymethyltransferase (SHM) (3):
Sp1g19530, Sp1g30960, Sp7g11730

Identifier: 4.1.4.3
Parent bin: Amino acid metabolism > biosynthesis > serine family
Child terms with annotated genes: Amino acid metabolism > biosynthesis > serine family > glycine > serine hydroxymethyltransferase (SHM) (3)
